A KEGG organism pathway
Organism: Paenibacillus roseipurpureus (Prokaryotes > Bacteria > Bacilli > Paenibacillus)
Projected from a reference pathway through KEGG orthologs, so not all of it need apply to this organism.

## Reaction sequence 1 (genes listed for only part of it)
(1) Acetyl-CoA + Oxaloacetate <=> Citrate. Citrate + CoA <=> Acetyl-CoA + H2O + Oxaloacetate (R00351, EC 2.3.3.1, 2.3.3.5). Catalysed by citrate synthase: mmgD (MJB10_11940); 2-methylcitrate synthase: citZ (MJB10_19840).
(2) Citrate <=> cis-Aconitate. Citrate <=> cis-Aconitate + H2O (R01325, EC 4.2.1.3). Catalysed by aconitate hydratase A / 2-methylisocitrate dehydratase: acnA (MJB10_02395).
(3) cis-Aconitate <=> Isocitrate. Isocitrate <=> cis-Aconitate + H2O (R01900, EC 4.2.1.3). Catalysed by aconitate hydratase A / 2-methylisocitrate dehydratase: acnA.
(4) Isocitrate => Glyoxylate. Reaction R00479. No gene is listed for this step.
(5) Acetyl-CoA + Glyoxylate => (S)-Malate. Reaction R00472 or R00473 then R10612. No gene is listed for this step.
(6) (S)-Malate <=> Oxaloacetate. (S)-Malate + NAD+ <=> Oxaloacetate + NADH + H+ (R00342, EC 1.1.1.37). Catalysed by malate dehydrogenase: mdh (MJB10_19830).

## Further reactions
Acetyl-CoA => Acetoacetyl-CoA. 2 Acetyl-CoA <=> CoA + Acetoacetyl-CoA (R00238, EC 2.3.1.9). Catalysed by acetyl-CoA C-acetyltransferase: MJB10_11960.
Acetoacetyl-CoA => (R)-3-Hydroxybutanoyl-CoA. (R)-3-Hydroxybutanoyl-CoA + NADP+ <=> Acetoacetyl-CoA + NADPH + H+ (R01977, EC 1.1.1.36). Catalysed by acetoacetyl-CoA reductase: MJB10_17795.
2-Phosphoglycolate => Glycolate. 2-Phosphoglycolate + H2O <=> Glycolate + Orthophosphate (R01334, EC 3.1.3.18). Catalysed by phosphoglycolate phosphatase: MJB10_03310.
Glycolate + Oxygen <=> Glyoxylate + Hydrogen peroxide (R00475, EC 1.1.3.15). Catalysed by glycolate dehydrogenase FAD-linked subunit: MJB10_06325; glycolate dehydrogenase iron-sulfur subunit: MJB10_06330.
Hydrogen peroxide => Oxygen. 2 Hydrogen peroxide <=> Oxygen + 2 H2O (R00009, EC 1.11.1.6). Catalysed by catalase: katA (MJB10_16085), MJB10_26225.
Glyoxylate + L-Glutamate => 2-Oxoglutarate + Glycine. Glycine + 2-Oxoglutarate <=> Glyoxylate + L-Glutamate (R00372, EC 2.6.1.-). Catalysed by 2-aminoadipate transaminase: MJB10_21790.
Glyoxylate => Glycine. L-Alanine + Glyoxylate <=> Pyruvate + Glycine (R00369, EC 2.6.1.-). Catalysed by 2-aminoadipate transaminase: MJB10_21790.
Glycine => L-Serine. 5,10-Methylenetetrahydrofolate + Glycine + H2O <=> Tetrahydrofolate + L-Serine (R00945, EC 2.1.2.1). Catalysed by glycine hydroxymethyltransferase: glyA (MJB10_00210).
Hydroxypyruvate => D-Glycerate. D-Glycerate + NAD+ <=> Hydroxypyruvate + NADH + H+ (R01388, EC 1.1.1.29). Catalysed by glycerate dehydrogenase: MJB10_21935.
Glycine => Ammonia. Glycine + Tetrahydrofolate + NAD+ <=> 5,10-Methylenetetrahydrofolate + Ammonia + CO2 + NADH + H+ (R01221, EC 1.4.1.27). Catalysed by glycine cleavage system P protein (glycine dehydrogenase) subunit 1: gcvPA (MJB10_21680); glycine cleavage system P protein (glycine dehydrogenase) subunit 2: gcvPB (MJB10_21685); dihydrolipoyl dehydrogenase: lpdA (MJB10_07390), lpdA (MJB10_15510); glycine cleavage system T protein (aminomethyltransferase): gcvT (MJB10_21670); glycine cleavage system H protein: gcvH (MJB10_21665), MJB10_21770.
Glycolate => Glyoxylate. Glycolate + Acceptor <=> Glyoxylate + Reduced acceptor (R00476, EC 1.1.99.14). Catalysed by glycolate dehydrogenase FAD-linked subunit: MJB10_06325; glycolate dehydrogenase iron-sulfur subunit: MJB10_06330.
Glycolate <=> Glyoxylate. Glycolate + NAD+ <=> Glyoxylate + NADH + H+ (R00717, EC 1.1.1.29). Catalysed by glycerate dehydrogenase: MJB10_21935.
L-Glutamate => L-Glutamine. ATP + L-Glutamate + Ammonia <=> ADP + Orthophosphate + L-Glutamine (R00253, EC 6.3.1.2). Catalysed by glutamine synthetase: MJB10_12830, glnA (MJB10_14155), glnA (MJB10_20930).
L-Glutamine + 2-Oxoglutarate => L-Glutamate. 2 L-Glutamate + 2 Oxidized ferredoxin <=> L-Glutamine + 2-Oxoglutarate + 2 Reduced ferredoxin + 2 H+ (R00021, EC 1.4.7.1). Catalysed by glutamate synthase (ferredoxin): gltB (MJB10_22995).
Hydroxypyruvate <=> 2-Hydroxy-3-oxopropanoate (R01394, EC 5.3.1.22). Catalysed by hydroxypyruvate isomerase: MJB10_06195.
D-Glycerate => 2-Phospho-D-glycerate. D-Glycerate + ATP <=> 2-Phospho-D-glycerate + ADP (R08572, EC 2.7.1.165). Catalysed by glycerate 2-kinase: MJB10_16120.
Acetate => Acetyl-CoA. ATP + Acetate + CoA <=> AMP + Diphosphate + Acetyl-CoA (R00235, EC 6.2.1.1). Catalysed by acetyl-CoA synthetase: acsA (MJB10_10745).
4-Hydroxy-2-oxoglutarate <=> Pyruvate + Glyoxylate (R00470, EC 4.1.3.42). Catalysed by 2-dehydro-3-deoxyphosphogluconate aldolase / (4S)-4-hydroxy-2-oxoglutarate aldolase: MJB10_02440, MJB10_19330.
N-Formylderivatives => Formate. 10-Formyltetrahydrofolate + H2O <=> Formate + Tetrahydrofolate (R00944, EC 3.5.1.10). Catalysed by formyltetrahydrofolate deformylase: purU (MJB10_22055).

## Other genes on the map
MJB10_24415

This pathway is Glyoxylate and dicarboxylate metabolism - Paenibacillus roseipurpureus.
KEGG pathway proo00630
Class: Metabolism > Carbohydrate metabolism

## Modules complete in this genome
Glycine cleavage system (M00621)
